Organism: Bacillus tequilensis. Proteins placed by automatic annotation (unreviewed entries).

Sub-pathway: (S)-dihydroorotate from bicarbonate
Step 1 of 3: carbamoyl-phosphate synthase (glutamine-hydrolyzing) (EC 6.3.5.5); glutaminase (EC 3.5.1.2). Genes: carA (G4P54_05910, A0A6H0WHB8), carA (G4P54_08110, A0A6H0WM55)
  hydrogencarbonate + L-glutamine + 2 ATP + H2O = carbamoyl phosphate + L-glutamate + 2 ADP + phosphate + 2 H(+) [RHEA:18633]
  L-glutamine + H2O = L-glutamate + NH4(+) [RHEA:15889]
Step 1 of 3: carbamoyl-phosphate synthase (glutamine-hydrolyzing) (EC 6.3.5.5); carbamoyl-phosphate synthase (ammonia) (EC 6.3.4.16). Genes: carB (G4P54_05915, A0A6H0WFN9), carB (G4P54_08115, A0A6H0WK85)
  hydrogencarbonate + L-glutamine + 2 ATP + H2O = carbamoyl phosphate + L-glutamate + 2 ADP + phosphate + 2 H(+) [RHEA:18633]
  hydrogencarbonate + NH4(+) + 2 ATP = carbamoyl phosphate + 2 ADP + phosphate + 2 H(+) [RHEA:18029]
Step 2 of 3: aspartate carbamoyltransferase (EC 2.1.3.2). Genes: pyrB (G4P54_08100, A0A6H0WKE7)
  carbamoyl phosphate + L-aspartate = N-carbamoyl-L-aspartate + phosphate + H(+) [RHEA:20013]
Step 3 of 3: dihydroorotase (EC 3.5.2.3). Genes: pyrC (G4P54_08105, A0A6H0WHZ0)
  (S)-dihydroorotate + H2O = N-carbamoyl-L-aspartate + H(+) [RHEA:24296]

Sub-pathway: orotate from (S)-dihydroorotate (NAD(+) route)
Step 1 of 1: dihydroorotate dehydrogenase (NAD(+)) (EC 1.3.1.14). Genes: pyrD (G4P54_08125, A0A6H0WHU9)
  (S)-dihydroorotate + NAD(+) = orotate + NADH + H(+) [RHEA:13513]
  (S)-dihydroorotate + A = orotate + AH2 [RHEA:18073]

Sub-pathway: UMP from orotate
Step 1 of 2: orotate phosphoribosyltransferase (EC 2.4.2.10). Genes: pyrE (G4P54_08135, A0A6H0WGU6)
  orotidine 5'-phosphate + diphosphate = orotate + 5-phospho-alpha-D-ribose 1-diphosphate [RHEA:10380]
Step 2 of 2: orotidine-5'-phosphate decarboxylase (EC 4.1.1.23). Genes: pyrF (G4P54_08130, A0A6H0WII0)
  orotidine 5'-phosphate + H(+) = UMP + CO2 [RHEA:11596]

Not placed at a step:
Other members. Genes: pyrK (G4P54_08120, A0A6H0WJQ8)

Pathway: UMP biosynthesis via de novo pathway (pyrimidine metabolism) in Bacillus tequilensis.
